Pathway: Fructose and mannose metabolism - Thioalkalivibrio paradoxus
KEGG pathway tti00051
Organism: Thioalkalivibrio paradoxus (Prokaryotes > Bacteria > other Gammaproteobacteria > Thioalkalivibrio)
Genes are placed on KEGG's reference pathway by orthology. The organism may not use every step.
Class: Metabolism > Carbohydrate metabolism

## GDP-Man biosynthesis, Fru-6P => GDP-Man (module M01000, complete in this genome)
1. D-Fructose 6-phosphate <=> D-Mannose 6-phosphate. D-Mannose 6-phosphate <=> D-Fructose 6-phosphate (R00772, EC 5.3.1.8). Catalysed by mannose-1-phosphate guanylyltransferase / mannose-6-phosphate isomerase: THITH_00425.
2. D-Mannose 6-phosphate <=> D-Mannose 1-phosphate (R01818, EC 5.4.2.8). Catalysed by phosphomannomutase / phosphoglucomutase: THITH_00420.
3. D-Mannose 1-phosphate => GDP-mannose. GTP + D-Mannose 1-phosphate <=> Diphosphate + GDP-mannose (R00885, EC 2.7.7.13). Catalysed by mannose-1-phosphate guanylyltransferase / mannose-6-phosphate isomerase: THITH_00425.

## GDP-6-deoxy-Tal biosynthesis, GDP-Man => GDP-6-deoxy-Tal (module M01019, complete in this genome)
1. GDP-mannose => GDP-4-dehydro-6-deoxy-D-mannose. GDP-mannose <=> GDP-4-dehydro-6-deoxy-D-mannose + H2O (R00888, EC 4.2.1.47). Catalysed by GDPmannose 4,6-dehydratase: THITH_09900.
2. GDP-4-dehydro-6-deoxy-D-mannose => GDP-6-deoxy-D-talose. GDP-6-deoxy-D-talose + NAD+ <=> GDP-4-dehydro-6-deoxy-D-mannose + NADH + H+ (R03396, EC 1.1.1.135). Catalysed by GDP-6-deoxy-D-talose 4-dehydrogenase: THITH_09895. Alternatively: GDP-6-deoxy-D-talose + NADP+ <=> GDP-4-dehydro-6-deoxy-D-mannose + NADPH + H+ (R03398, EC 1.1.1.135). Catalysed by GDP-6-deoxy-D-talose 4-dehydrogenase: THITH_09895.

## Further reactions
D-Fructose => D-Fructose 6-phosphate. ATP + D-Fructose <=> ADP + D-Fructose 6-phosphate (R00760, EC 2.7.1.4). Catalysed by fructokinase: THITH_17225.
D-Fructose 6-phosphate => D-Fructose 1,6-bisphosphate. ATP + D-Fructose 6-phosphate <=> ADP + D-Fructose 1,6-bisphosphate (R00756, EC 2.7.1.11). Catalysed by ATP-dependent phosphofructokinase / diphosphate-dependent phosphofructokinase: THITH_01345, THITH_17325.
D-Fructose 1,6-bisphosphate => D-Fructose 6-phosphate. D-Fructose 1,6-bisphosphate + H2O <=> D-Fructose 6-phosphate + Orthophosphate (R00762, EC 3.1.3.11). Catalysed by fructose-1,6-bisphosphatase I: THITH_09170, THITH_17320.
D-Fructose 6-phosphate <=> D-Fructose 1,6-bisphosphate. Diphosphate + D-Fructose 6-phosphate <=> Orthophosphate + D-Fructose 1,6-bisphosphate (R00764, EC 2.7.1.90). Catalysed by ATP-dependent phosphofructokinase / diphosphate-dependent phosphofructokinase: THITH_01345, THITH_17325.
D-Fructose 1,6-bisphosphate <=> D-Glyceraldehyde 3-phosphate. D-Fructose 1,6-bisphosphate <=> Glycerone phosphate + D-Glyceraldehyde 3-phosphate (R01068, EC 4.1.2.13). Catalysed by fructose-bisphosphate aldolase, class II: THITH_15930.
D-Glyceraldehyde 3-phosphate <=> Glycerone phosphate (R01015, EC 5.3.1.1). Catalysed by triosephosphate isomerase (TIM): THITH_13005.
D-Fructose => D-Fructose 1-phosphate. ATP + D-Fructose <=> ADP + D-Fructose 1-phosphate (R00866, EC 2.7.1.3). Catalysed by ketohexokinase: THITH_14855.
D-Fructose 1-phosphate <=> Glycerone phosphate + D-Glyceraldehyde (R02568, EC 4.1.2.13). Catalysed by fructose-bisphosphate aldolase, class II: THITH_15930.
D-Mannose => D-Mannose 6-phosphate. Protein N(pi)-phospho-L-histidine + D-Mannose <=> Protein histidine + D-Mannose 6-phosphate (R02630, EC 2.7.1.191). Catalysed by mannose PTS system EIIA component: THITH_14685.
L-Fuculose 1-phosphate => (S)-Lactaldehyde + Glycerone phosphate. L-Fuculose 1-phosphate <=> Glycerone phosphate + (S)-Lactaldehyde (R02262, EC 4.1.2.17). Catalysed by L-fuculose-phosphate aldolase: THITH_01730.

## Compounds on the reference map, across all species
D-Fructose 6-phosphate; D-Fructose; GDP-mannose; Glycerone phosphate; D-Glyceraldehyde 3-phosphate; D-Mannose; (S)-Lactate; L-Sorbose; alpha-D-Glucose; D-Mannose 6-phosphate; GDP-L-fucose; D-Fructose 1,6-bisphosphate; Mannitol; (S)-Lactaldehyde; Mannan; L-Rhamnose; D-Glyceraldehyde; D-Mannose 1-phosphate; D-Mannitol 1-phosphate; beta-D-Fructose 2,6-bisphosphate; D-Sorbitol; L-Rhamnulose; GDP-D-mannuronate; L-Fucose; D-Fructose 1-phosphate; Sorbitol 6-phosphate; L-Fuculose 1-phosphate; L-Rhamnulose 1-phosphate; GDP-4-dehydro-6-deoxy-D-mannose; Fructan; D-Allose; L-Fuconate; L-Fuculose; (Alginate)n; L-Rhamnonate; L-Rhamnofuranose; 1,4-beta-D-Mannan; Sorbose 1-phosphate; D-Allose 6-phosphate; GDP-6-deoxy-D-talose; L-Fucose 1-phosphate; L-Rhamnono-1,4-lactone; GDP-6-deoxy-D-mannose; beta-D-Fructose 2-phosphate; 2-Dehydro-3-deoxy-L-fuconate; 2-Dehydro-3-deoxy-L-rhamnonate; (beta-D-Mannuronate)n; Oligouronide with 4-deoxy-alpha-L-erythro-hex-4-enopyranuronosyl group; ADP-mannose; 2-(alpha-D-Mannosyl)-3-phosphoglycerate; 2-O-(alpha-D-Mannosyl)-D-glycerate; L-Fucono-1,5-lactone; D-Allulose 6-phosphate; 2,4-Diketo-3-deoxy-L-fuconate; beta-L-Fucopyranose

## Modules complete in this genome
GDP-Man biosynthesis, Fru-6P => GDP-Man (M01000)
GDP-6-deoxy-Tal biosynthesis, GDP-Man => GDP-6-deoxy-Tal (M01019)

## Related pathways
Glycolysis / Gluconeogenesis; Galactose metabolism; Ascorbate and aldarate metabolism; Amino sugar and nucleotide sugar metabolism; Pyruvate metabolism
